L-kynurenine degradation in Nocardiopsis mwathae

Class: Amino-acid degradation. Proteins placed by automatic annotation (unreviewed entries).

Sub-pathway: L-alanine and anthranilate from L-kynurenine
Step 1 of 1: kynureninase (EC 3.7.1.3). Genes: kynU (HNR23_001049, A0A7X0D5C3)
  L-kynurenine + H2O = anthranilate + L-alanine + H(+) [RHEA:16813]
  3-hydroxy-L-kynurenine + H2O = 3-hydroxyanthranilate + L-alanine + H(+) [RHEA:25143]
